XMP biosynthesis via salvage pathway in Serpentinicella alkaliphila

Class: Purine metabolism. Proteins placed by automatic annotation (unreviewed entries).

Sub-pathway: XMP from xanthine
Step 1 of 1: xanthine phosphoribosyltransferase (EC 2.4.2.22). Genes: xpt (EDD79_1001117, A0A4R2UJQ1)
  XMP + diphosphate = xanthine + 5-phospho-alpha-D-ribose 1-diphosphate [RHEA:10800]
